Purine nucleoside salvage in Streptococcus uberis 0140J

Class: Purine metabolism. Proteins placed by automatic annotation (unreviewed entries).

Member: purine-nucleoside phosphorylase (EC 2.4.2.1). Genes: punA (SUB1047, B9DUK1)
  a purine 2'-deoxy-D-ribonucleoside + phosphate = a purine nucleobase + 2-deoxy-alpha-D-ribose 1-phosphate [RHEA:36431]
